Poly-(R)-3-hydroxybutanoate biosynthesis in Rhodanobacter lindaniclasticus

Class: Biopolymer metabolism. Proteins placed by automatic annotation (unreviewed entries).

Other members. Genes: B1991_02625 (A0A4S3KKX7), B1991_02630 (A0A4S3KL45)
